A KEGG organism pathway
Organism: Streptomyces chromofuscus (Prokaryotes > Bacteria > Actinomycetota > Streptomyces)
Genes are placed on KEGG's reference pathway by orthology. The organism may not use every step.
Only part of this genome's gene assignments is listed here.

Reactions
* L-Methionine => S-Adenosyl-L-methionine. Orthophosphate + Diphosphate + S-Adenosyl-L-methionine <=> ATP + L-Methionine + H2O (R00177, EC 2.5.1.6). Catalysed by S-adenosylmethionine synthetase: IPT68_06415.
* cis-beta-D-Glucosyl-2-hydroxycinnamate => cis-2-Hydroxycinnamate. cis-beta-D-Glucosyl-2-hydroxycinnamate + H2O <=> cis-2-Hydroxycinnamate + D-Glucose (R04998, EC 3.2.1.21). Catalysed by beta-glucosidase: IPT68_11470; beta-glucosidase: IPT68_00985, IPT68_12145, IPT68_13700, IPT68_31035.

Name of this pathway: Biosynthesis of various plant secondary metabolites - Streptomyces chromofuscus
KEGG pathway schf00999
Class: Metabolism > Biosynthesis of other secondary metabolites
